# RNA biosynthesis > RNA polymerase II-dependent transcription > transcription initiation > TFIIf basal transcription factor heterodimer

Organism: Setaria viridis
Source: MapMan bin assignment (PLAZA 5.0)

RNA biosynthesis > RNA polymerase II-dependent transcription > transcription initiation > TFIIf basal transcription factor heterodimer > subunit alpha (2):
LOC117838280, LOC117839484

RNA biosynthesis > RNA polymerase II-dependent transcription > transcription initiation > TFIIf basal transcription factor heterodimer > subunit beta (3):
- LOC117855122 (uncharacterized LOC117855122)
- LOC117855127 (uncharacterized LOC117855127)
- LOC117848748 (uncharacterized LOC117848748)

Identifier: 15.3.3.4
Parent bin: RNA biosynthesis > RNA polymerase II-dependent transcription > transcription initiation
Child terms with annotated genes: RNA biosynthesis > RNA polymerase II-dependent transcription > transcription initiation > TFIIf basal transcription factor heterodimer > subunit alpha (2); RNA biosynthesis > RNA polymerase II-dependent transcription > transcription initiation > TFIIf basal transcription factor heterodimer > subunit beta (3)
